Alpha-ribazole biosynthesis in Ramlibacter montanisoli

Class: Nucleoside biosynthesis. Proteins placed by automatic annotation (unreviewed entries).

Sub-pathway: alpha-ribazole from 5,6-dimethylbenzimidazole
Step 1 of 2: nicotinate-nucleotide--dimethylbenzimidazole phosphoribosyltransferase (EC 2.4.2.21). Genes: cobT (HK415_09875, A0A849KNP5)
  5,6-dimethylbenzimidazole + nicotinate beta-D-ribonucleotide = alpha-ribazole 5'-phosphate + nicotinate + H(+) [RHEA:11196]
